Organism: Sphingomonas populi. Proteins placed by automatic annotation (unreviewed entries).

Sub-pathway: (S)-allantoin from urate
Step 3 of 3: 2-oxo-4-hydroxy-4-carboxy-5-ureidoimidazoline decarboxylase (EC 4.1.1.97). Genes: uraD (EWE75_13035, A0A4V2DD83)
  5-hydroxy-2-oxo-4-ureido-2,5-dihydro-1H-imidazole-5-carboxylate + H(+) = (S)-allantoin + CO2 [RHEA:26301]

Pathway: urate degradation (purine metabolism) in Sphingomonas populi.
